Pathway: RNA polymerase - Macrococcoides caseolyticum
KEGG pathway mcl03020
Organism: Macrococcoides caseolyticum (Prokaryotes > Bacteria > Bacilli > Macrococcoides)
Genes are placed on KEGG's reference pathway by orthology. The organism may not use every step.
Class: Genetic Information Processing > Transcription

Genes:
* rpoB (MCCL_1866): DNA-directed RNA polymerase beta subunit [K03043; EC 2.7.7.6]
* rpoC (MCCL_1865): DNA-directed RNA polymerase beta' subunit [K03046; EC 2.7.7.6]
* rpoA (MCCL_0221): DNA-directed RNA polymerase alpha chain [K03040; EC 2.7.7.6]
* rpoE (MCCL_1783): probable DNA-directed RNA polymerase delta subunit homolog [K03048]
